Proline biosynthesis in Megasphaera elsdenii DSM 20460

Genome GCF_003010495.1 (Negativicutes); 3 of 4 orthologous groups present.

- ProB, Glutamate 5-kinase (COG0263; EC 2.7.2.11): C6362_RS08835 (WP_014017006.1, 376 aa)
- ProA, Gamma-glutamyl phosphate reductase (COG0014; EC 1.2.1.41): C6362_RS08840 (WP_014017005.1, 414 aa)
- ProC, Pyrroline-5-carboxylate reductase (COG0345; EC 1.5.1.2): C6362_RS08040 (WP_014017158.1, 266 aa)
Not found in this genome: OCDMu (COG2423)
